A KEGG organism pathway
Organism: Nanorana parkeri (Xizang Plateau frog) (Eukaryotes > Animals > Amphibians > Anura)
Genes are placed on KEGG's reference pathway by orthology. The organism may not use every step.

[Reaction sequence 1]
Step 1: D-Mannose => D-Mannose 6-phosphate. ATP + D-Mannose <=> ADP + D-Mannose 6-phosphate (R01326, EC 2.7.1.1). Catalysed by hexokinase: HK3 (108783761).
Step 2: D-Mannose 6-phosphate <=> D-Mannose 1-phosphate (R01818, EC 5.4.2.8). Catalysed by phosphomannomutase: PMM1 (108793017), PMM2 (108801491).
Step 3: D-Mannose 1-phosphate => GDP-mannose. GTP + D-Mannose 1-phosphate <=> Diphosphate + GDP-mannose (R00885, EC 2.7.7.13). Catalysed by mannose-1-phosphate guanylyltransferase: GMPPA (108785777), GMPPB (108801173).

[Reaction sequence 2]
Step 1: GDP-mannose => GDP-4-dehydro-6-deoxy-D-mannose. GDP-mannose <=> GDP-4-dehydro-6-deoxy-D-mannose + H2O (R00888, EC 4.2.1.47). Catalysed by GDPmannose 4,6-dehydratase: GMDS (108787390).
Step 2: GDP-4-dehydro-6-deoxy-D-mannose => GDP-L-fucose. GDP-L-fucose + NADP+ <=> GDP-4-dehydro-6-deoxy-D-mannose + NADPH + H+ (R05692, EC 1.1.1.271). Catalysed by GDP-L-fucose synthase: GFUS (108800385).

[Further reactions]
  D-Fructose 6-phosphate <=> D-Mannose 6-phosphate. D-Mannose 6-phosphate <=> D-Fructose 6-phosphate (R00772, EC 5.3.1.8). Catalysed by mannose-6-phosphate isomerase: MPI (108789007).
  D-Fructose => D-Fructose 6-phosphate. ATP + D-Fructose <=> ADP + D-Fructose 6-phosphate (R00760, EC 2.7.1.1). Catalysed by hexokinase: HK3.
  D-Fructose 6-phosphate => D-Fructose 1,6-bisphosphate. ATP + D-Fructose 6-phosphate <=> ADP + D-Fructose 1,6-bisphosphate (R00756, EC 2.7.1.11). Catalysed by 6-phosphofructokinase 1: PFKL (108791506), PFKM (108793563), PFKP (108797981).
  D-Fructose 1,6-bisphosphate => D-Fructose 6-phosphate. D-Fructose 1,6-bisphosphate + H2O <=> D-Fructose 6-phosphate + Orthophosphate (R00762, EC 3.1.3.11). Catalysed by fructose-1,6-bisphosphatase I: 108788139, 108788143.
  D-Fructose 1,6-bisphosphate <=> D-Glyceraldehyde 3-phosphate. D-Fructose 1,6-bisphosphate <=> Glycerone phosphate + D-Glyceraldehyde 3-phosphate (R01068, EC 4.1.2.13). Catalysed by fructose-bisphosphate aldolase, class I: ALDOC (108785862), ALDOA (108789146), 108792744, 108803299.
  D-Glyceraldehyde 3-phosphate <=> Glycerone phosphate (R01015, EC 5.3.1.1). Catalysed by triosephosphate isomerase (TIM): TPI1 (108796001).
  beta-D-Fructose 2,6-bisphosphate => D-Fructose 6-phosphate. beta-D-Fructose 2,6-bisphosphate + H2O <=> D-Fructose 6-phosphate + Orthophosphate (R00763, EC 3.1.3.46). Catalysed by 6-phosphofructo-2-kinase / fructose-2,6-biphosphatase 3: PFKFB3 (108794924); fructose-2,6-bisphosphatase: TIGAR (108788232); 6-phosphofructo-2-kinase / fructose-2,6-biphosphatase 1: PFKFB1 (108797525).
  D-Fructose => D-Fructose 1-phosphate. ATP + D-Fructose <=> ADP + D-Fructose 1-phosphate (R00866, EC 2.7.1.3). Catalysed by ketohexokinase: KHK (108803683).
  D-Fructose 1-phosphate <=> Glycerone phosphate + D-Glyceraldehyde (R02568, EC 4.1.2.13). Catalysed by fructose-bisphosphate aldolase, class I: ALDOC, ALDOA, 108792744, 108803299.
  D-Glyceraldehyde => D-Glyceraldehyde 3-phosphate. ATP + D-Glyceraldehyde <=> ADP + D-Glyceraldehyde 3-phosphate (R01059, EC 2.7.1.28). Catalysed by triose/dihydroxyacetone kinase / FAD-AMP lyase (cyclizing): TKFC (108794171).
  beta-D-Fructose 2,6-bisphosphate => beta-D-Fructose 6-phosphate. beta-D-Fructose 2,6-bisphosphate + H2O <=> beta-D-Fructose 6-phosphate + Orthophosphate (R02731, EC 3.1.3.46). Catalysed by 6-phosphofructo-2-kinase / fructose-2,6-biphosphatase 3: PFKFB3; fructose-2,6-bisphosphatase: TIGAR.
  D-Sorbitol <=> D-Fructose. D-Sorbitol + NAD+ <=> D-Fructose + NADH + H+ (R00875, EC 1.1.1.14). Catalysed by L-iditol 2-dehydrogenase: SORD (108801819).
  D-Sorbitol <=> alpha-D-Glucose. D-Sorbitol + NADP+ <=> alpha-D-Glucose + NADPH + H+ (R01787, EC 1.1.1.21). Catalysed by aldehyde reductase: AKR1B1 (108789955).
  L-Fucose => L-Fucose 1-phosphate. ATP + L-Fucose <=> ADP + L-Fucose 1-phosphate (R03161, EC 2.7.1.52). Catalysed by fucokinase: FCSK (108803447).
  L-Fucose 1-phosphate <=> GDP-L-fucose. GTP + L-Fucose 1-phosphate <=> Diphosphate + GDP-L-fucose (R01951, EC 2.7.7.30). Catalysed by fucose-1-phosphate guanylyltransferase: FPGT (108804953).
  L-Fucose => L-Fucono-1,5-lactone. L-Fucose + NAD+ <=> L-Fucono-1,5-lactone + NADH + H+ (R08926, EC 1.1.1.122). Catalysed by D-threo-aldose 1-dehydrogenase: HSD17B14 (108794948).
  L-Fuconate => 2-Dehydro-3-deoxy-L-fuconate. L-Fuconate <=> 2-Dehydro-3-deoxy-L-fuconate + H2O (R03688, EC 4.2.1.68). Catalysed by L-fuconate dehydratase: ENOSF1 (108797184).
  alpha-L-Fucopyranose <=> beta-L-Fucopyranose (R10764, EC 5.1.3.29). Catalysed by L-fucose mutarotase: FUOM (108793163).

This pathway is Fructose and mannose metabolism - Nanorana parkeri (Xizang Plateau frog).
KEGG pathway npr00051
Class: Metabolism > Carbohydrate metabolism

[Modules complete in this genome]
  GDP-L-Fuc biosynthesis, GDP-Man => GDP-L-Fuc (M01016)
  GDP-Man biosynthesis, Man => GDP-Man (M01015)
  GDP-Man biosynthesis, Fru-6P => GDP-Man (M01000)
